Clusters of the STRING functional association network
Organism: Thermoproteus tenax Kra 1

Pentose phosphate pathway: prsA, tktB, tktA, rbsK, rpiA
Mixed, incl. Zinc-binding dehydrogenase, and Aldehyde dehydrogenase, cysteine active site: TTX_RS05305, acsA, TTX_RS05315, TTX_RS05320, TTX_RS05325, TTX_RS05340, adhP
Oxidoreductase activity, acting on NAD(P)H, and Methanogenesis: nuoB, nuoC, TTX_RS01035, fqoJ/nuoJ, fqoK/nuoK, fqoM/nuoM, fqoL/nuoL, fqoN/nuoN, fqoI/nuoI, fqoH/nuoH, fqoA/nuoA, fqoB/nuoB, fqoD/nuoD, TTX_RS01110, soxN, soxL, nuoD, nuoH, nuoI, nuoJ, nuoK, nuoM, nuoL, nuoN, nuoEF, nuoA, TTX_RS09790
Oxidoreductase activity, acting on NAD(P)H, and Methanogenesis: nuoB, nuoC, fqoL/nuoL, fqoN/nuoN, fqoI/nuoI, fqoH/nuoH, fqoA/nuoA, fqoB/nuoB, fqoD/nuoD, soxN, soxL, nuoD, nuoH, nuoI, nuoJ, nuoK, nuoM, nuoL, nuoN, nuoEF, nuoA, TTX_RS09790
Oxidoreductase activity, acting on NAD(P)H: nuoB, nuoC, fqoL/nuoL, fqoN/nuoN, fqoI/nuoI, fqoH/nuoH, fqoA/nuoA, fqoB/nuoB, fqoD/nuoD, nuoD, nuoH, nuoI, nuoJ, nuoN, nuoEF, nuoA
Oxidoreductase activity, acting on NAD(P)H, and Methanogenesis: nuoC, nuoH, nuoI, nuoJ, nuoN, nuoEF
Oxidoreductase activity, acting on NAD(P)H: fqoI/nuoI, fqoH/nuoH, fqoA/nuoA, fqoB/nuoB, fqoD/nuoD
Mixed, incl. NADH:ubiquinone oxidoreductase, and Sugar (and other) transporter: TTX_RS01035, fqoJ/nuoJ, fqoK/nuoK, fqoM/nuoM, TTX_RS01110
2-Oxocarboxylic acid metabolism, and Tryptophan synthase beta chain-like, PALP domain superfamily: lysK/argE, lysY/argC, lysZ/argB, argG, leuB, leuA-1, leuD, ilvB, ilvN, ilvC, ilvE, leuA-2, leuC, thrC1, cysM, leuA-3, thrC-2, lysX/rimK, argH, thrB, lysJ/argD, ilvD, argE, dapE, TTX_RS04445, ilvA, metE, TTX_RS07450, ahcY, ilvC-2, hom, asd, lysC, thrC, ctH
Valine, leucine and isoleucine biosynthesis, and Threonine biosynthetic process: leuB, leuA-1, leuD, ilvB, ilvN, ilvC, ilvE, leuA-2, leuC, thrC1, cysM, leuA-3, thrC-2, thrB, ilvD, ilvA, metE, TTX_RS07450, ahcY, ilvC-2, hom, asd, lysC, thrC, ctH
Valine, leucine and isoleucine biosynthesis, and Threonine biosynthetic process: leuB, leuA-1, leuD, ilvB, ilvN, ilvC, ilvE, leuA-2, leuC, thrC1, leuA-3, thrC-2, thrB, ilvD, ilvA, ilvC-2, hom, asd, lysC, thrC
Valine, leucine and isoleucine biosynthesis: leuB, leuA-1, leuD, ilvB, ilvN, ilvC, ilvE, leuA-2, leuC, leuA-3, ilvD, ilvC-2
HMGL-like, and Valine metabolic process: leuA-1, ilvE, leuA-2, leuA-3, ilvD
Threonine biosynthetic process, and Semialdehyde dehydrogenase, NAD-binding: thrC1, thrB, hom, asd, lysC
Sulfur amino acid metabolic process: cysM, metE, TTX_RS07450, ahcY, ctH
Arginine biosynthetic process via ornithine, and RimK-like ATP-grasp domain: lysK/argE, lysY/argC, lysZ/argB, argG, lysX/rimK, argH, lysJ/argD, argE, dapE, TTX_RS04445
Arginine biosynthesis: lysY/argC, lysZ/argB, argG, argH, lysJ/argD
Phenylalanine, tyrosine and tryptophan biosynthesis, and Histidine metabolism: pheA, hisH, hisG, hisC, hisE, hisI1, hisD, hisF, hisB, hisA, trpA, trpD, trpF, TTX_RS08350, aroK, aroC, aroE, aroD, aspB-2, aroA, aroB, aroG, TTX_RS08870, trpC, trpG, trpE
Histidine metabolism, and Tryptophan biosynthetic process: hisH, hisG, hisC, hisE, hisI1, hisD, hisF, hisB, hisA, trpA, trpD, trpF, TTX_RS08870, trpC, trpG, trpE
Histidine metabolism: hisH, hisI1, hisD, hisF, hisB, hisA
Tryptophan biosynthetic process: trpA, trpD, trpF, trpC, trpG, trpE
Chorismate metabolic process, and Aromatic amino acid family biosynthetic process, prephenate pathway: pheA, TTX_RS08350, aroK, aroC, aroE, aroD, aspB-2, aroA, aroB, aroG
Chorismate metabolic process: aroC, aroE, aroD, aroA, aroB
Mixed, incl. Taurine and hypotaurine metabolism, and Glutamate synthase domain: ggt, glmS, ocd, glnA, gltB2, gltB1/3, gltB, TTX_RS04695, proC, putA, gltD, ocd-2
Glutamine amidotransferase type 2 domain, and Glutamate synthase domain: glmS, glnA, gltB2, gltB1/3, gltD
Nucleoside monophosphate metabolic process, and Tetrahydrofolate interconversion: carB, surE, purB, asnB, tdk, carA, purA, ndk, dcd, tmk, guaA, pyrD, pyrE, pyrI, pyrF, pyrB, thyX, upp, purK, purK-2, surE-2, mthfs, ybiK, nrdA, pyrH, TTX_RS08340, udp, pyrG, TTX_RS08845, glyA, cdd, pyrC, purF, purF-2, purQ, purS, purD, purC, purM, folD, purN, purK-3, purE, purL
Ribonucleoside monophosphate biosynthetic process: carB, purB, asnB, carA, purA, guaA, pyrD, pyrE, pyrI, pyrF, pyrB, purK, purK-2, ybiK, TTX_RS08340, TTX_RS08845, pyrC, purF, purF-2, purQ, purS, purD, purC, purM, purN, purK-3, purE, purL
IMP metabolic process: purB, guaA, purK-2, TTX_RS08340, purF, purF-2, purQ, purS, purD, purC, purM, purN, purK-3, purE, purL
IMP metabolic process: purB, purF, purF-2, purQ, purS, purD, purC, purM, purN, purL
Phosphoribosylformylglycinamidine synthase activity, and Cyclo-ligase activity: purQ, purS, purM, purN, purL
De novo UMP biosynthetic process: carB, carA, pyrD, pyrE, pyrF, pyrB, pyrC
Pyrimidine metabolism: surE, tdk, ndk, dcd, tmk, upp, surE-2, nrdA, pyrH, udp, pyrG, cdd
Carbohydrate derivative catabolic process, and UMP salvage: surE, tdk, upp, surE-2, pyrH, udp, cdd
Pyrimidine nucleoside triphosphate metabolic process, and DNA synthesis: ndk, dcd, tmk, nrdA, pyrG
Riboflavin metabolic process, and Glycosyl transferase family 2: TTX_RS01685, ribC, TTX_RS04840, TTX_RS04845, gch3, ribD, ribB, TTX_RS07035, TTX_RS07415, TTX_RS07420, hdrD, hppA, ribH, icaA
Riboflavin metabolism: ribC, TTX_RS04840, gch3, ribD, ribB, ribH
Mixed, incl. Peptidyl-histidine modification, and HotDog domain superfamily: TTX_RS00445, TTX_RS00455, TTX_RS00460, TTX_RS00475, maoC, dph5, TTX_RS00495, TTX_RS02550, TTX_RS02955, dph2, pgp, TTX_RS06990, TTX_RS08310, TTX_RS08315, TTX_RS09680, paal
Mixed, incl. Peptidyl-histidine modification, and HIT domain: TTX_RS00475, maoC, dph5, TTX_RS00495, dph2, TTX_RS08310, TTX_RS08315
Mixed, incl. HAD hydrolase, subfamily IA, and UPF0759 superfamily: TTX_RS00445, TTX_RS00455, TTX_RS00460, TTX_RS02550, TTX_RS02955, pgp, TTX_RS06990
Mixed, incl. Thioredoxin-like superfamily, and Cation transport: trxA, ahpC, bcp, lpd-2, TTX_RS02195, TTX_RS02200, TTX_RS02235, TTX_RS02405, TTX_RS02410, TTX_RS02415, TTX_RS03320, arsB, troR, mntH, fur, TTX_RS04470, TTX_RS04475, rimK-2, TTX_RS04535, sufC, sufB, TTX_RS04590, TTX_RS05125, TTX_RS05195, ccdA, trxA-2, noxA, TTX_RS06840, pdo, TTX_RS06850, TTX_RS06855, TTX_RS06905, TTX_RS06910, trxB, trkA, TTX_RS07730, hipB, rhaT, TTX_RS08670, TTX_RS08765, TTX_RS08790, arsR, TTX_RS10615, TTX_RS09860
